Organism: Glaciihabitans arcticus. Proteins placed by automatic annotation (unreviewed entries).

Sub-pathway: D-xylulose 5-phosphate from L-arabinose (bacterial route)
Step 1 of 3: L-arabinose isomerase (EC 5.3.1.4). Genes: araA (EYE40_14800, A0A4Q9GTC4)
  beta-L-arabinopyranose = L-ribulose [RHEA:14821]
Step 2 of 3: ribulokinase (EC 2.7.1.16). Genes: araB (EYE40_14810, A0A4Q9GMD7)
  D-ribulose + ATP = D-ribulose 5-phosphate + ADP + H(+) [RHEA:17601]
  L-ribulose + ATP = L-ribulose 5-phosphate + ADP + H(+) [RHEA:22072]

Pathway: L-arabinose degradation via L-ribulose (carbohydrate degradation) in Glaciihabitans arcticus.
